Pathway: Glycolysis / Gluconeogenesis - Ponticoccus alexandrii
KEGG pathway palx00010
Organism: Ponticoccus alexandrii (Prokaryotes > Bacteria > Alphaproteobacteria > Ponticoccus)
Derived from the reference map by orthology, which does not show that the pathway is active here.
Class: Metabolism > Carbohydrate metabolism

Glycolysis is the process of converting glucose into pyruvate and generating small amounts of ATP (energy) and NADH (reducing power). It is a central pathway that produces important precursor metabolites: six-carbon compounds of glucose-6P and fructose-6P and three-carbon compounds of glycerone-P, glyceraldehyde-3P, glycerate-3P, phosphoenolpyruvate, and pyruvate. Acetyl-CoA, another important precursor metabolite, is produced by oxidative decarboxylation of pyruvate. When the enzyme genes of this pathway are examined in completely sequenced genomes, the reaction steps of three-carbon compounds from glycerone-P to pyruvate form a conserved core module, which is found in almost all organisms and which sometimes contains operon structures in bacterial genomes. Gluconeogenesis is a synthesis pathway of glucose from noncarbohydrate precursors. It is essentially a reversal of glycolysis with minor variations of alternative paths.

Glycolysis (Embden-Meyerhof pathway), glucose => pyruvate (module M00001, complete in this genome)
(1) alpha-D-Glucose => alpha-D-Glucose 6-phosphate. ATP + alpha-D-Glucose <=> ADP + alpha-D-Glucose 6-phosphate (R01786, EC 2.7.1.2). Catalysed by glucokinase: GQA70_10405.
(2) alpha-D-Glucose 6-phosphate <=> D-Fructose 6-phosphate (R13199, EC 5.3.1.9). Catalysed by glucose-6-phosphate isomerase: GQA70_08335.
(3) D-Fructose 6-phosphate => D-Fructose 1,6-bisphosphate. ATP + D-Fructose 6-phosphate <=> ADP + D-Fructose 1,6-bisphosphate (R00756, EC 2.7.1.11). Catalysed by 6-phosphofructokinase 2: GQA70_19065.
(4) D-Fructose 1,6-bisphosphate <=> Glycerone phosphate + D-Glyceraldehyde 3-phosphate (R01068, EC 4.1.2.13). Catalysed by fructose-bisphosphate aldolase, class I: GQA70_10660; fructose-bisphosphate aldolase, class II: GQA70_00755.
(5) Glycerone phosphate <=> D-Glyceraldehyde 3-phosphate. D-Glyceraldehyde 3-phosphate <=> Glycerone phosphate (R01015, EC 5.3.1.1). Catalysed by triosephosphate isomerase (TIM): GQA70_11965.
(6) D-Glyceraldehyde 3-phosphate <=> 3-Phospho-D-glyceroyl phosphate. D-Glyceraldehyde 3-phosphate + Orthophosphate + NAD+ <=> 3-Phospho-D-glyceroyl phosphate + NADH + H+ (R01061, EC 1.2.1.12). Catalysed by glyceraldehyde 3-phosphate dehydrogenase (phosphorylating): GQA70_00095, gap (GQA70_09130), gap (GQA70_11860).
(7) 3-Phospho-D-glyceroyl phosphate <=> 3-Phospho-D-glycerate. ATP + 3-Phospho-D-glycerate <=> ADP + 3-Phospho-D-glyceroyl phosphate (R01512, EC 2.7.2.3). Catalysed by phosphoglycerate kinase: pgk (GQA70_08195).
(8) 3-Phospho-D-glycerate <=> 2-Phospho-D-glycerate. 2-Phospho-D-glycerate <=> 3-Phospho-D-glycerate (R01518, EC 5.4.2.11, 5.4.2.12). Catalysed by 2,3-bisphosphoglycerate-dependent phosphoglycerate mutase: GQA70_00035; 2,3-bisphosphoglycerate-independent phosphoglycerate mutase: GQA70_01565.
(9) 2-Phospho-D-glycerate <=> Phosphoenolpyruvate. 2-Phospho-D-glycerate <=> Phosphoenolpyruvate + H2O (R00658, EC 4.2.1.11). Catalysed by enolase 1/2/3: GQA70_10415.
(10) Phosphoenolpyruvate => Pyruvate. ATP + Pyruvate <=> ADP + Phosphoenolpyruvate (R00200, EC 2.7.1.40). Catalysed by pyruvate kinase: pyk (GQA70_15650).

Gluconeogenesis, oxaloacetate => fructose-6P (module M00003, complete in this genome)
(1) Oxaloacetate => Phosphoenolpyruvate. ATP + Oxaloacetate <=> ADP + Phosphoenolpyruvate + CO2 (R00341, EC 4.1.1.49). Catalysed by phosphoenolpyruvate carboxykinase (ATP): GQA70_01820.
(2) Phosphoenolpyruvate <=> 2-Phospho-D-glycerate. Reaction R00658 (GQA70_10415), as in step 9 of module M00001.
(3) 2-Phospho-D-glycerate <=> 3-Phospho-D-glycerate. Reaction R01518 (GQA70_00035, GQA70_01565), as in step 8 of module M00001.
(4) 3-Phospho-D-glycerate <=> 3-Phospho-D-glyceroyl phosphate. Reaction R01512 (pgk), as in step 7 of module M00001.
(5) 3-Phospho-D-glyceroyl phosphate <=> D-Glyceraldehyde 3-phosphate. Reaction R01061 (GQA70_00095, gap), as in step 6 of module M00001.
(6) D-Glyceraldehyde 3-phosphate <=> Glycerone phosphate. Reaction R01015 (GQA70_11965), as in step 5 of module M00001.
(7) Glycerone phosphate + D-Glyceraldehyde 3-phosphate <=> D-Fructose 1,6-bisphosphate. Reaction R01068 (GQA70_10660, GQA70_00755), as in step 4 of module M00001.
(8) D-Fructose 1,6-bisphosphate => D-Fructose 6-phosphate. D-Fructose 1,6-bisphosphate + H2O <=> D-Fructose 6-phosphate + Orthophosphate (R00762, EC 3.1.3.11). Catalysed by fructose-1,6-bisphosphatase I: GQA70_00760; fructose-1,6-bisphosphatase II / sedoheptulose-1,7-bisphosphatase: glpX (GQA70_05695).

Pyruvate oxidation, pyruvate => acetyl-CoA (module M00307, complete in this genome)
(1) Pyruvate + Thiamin diphosphate => 2-(alpha-Hydroxyethyl)thiamine diphosphate. Pyruvate + Thiamin diphosphate <=> 2-(alpha-Hydroxyethyl)thiamine diphosphate + CO2 (R00014, EC 1.2.4.1). Catalysed by pyruvate dehydrogenase E1 component subunit alpha: pdhA (GQA70_08175); pyruvate dehydrogenase E1 component subunit beta: GQA70_08165; pyruvate dehydrogenase E1 component: aceE (GQA70_01320), mdeB (GQA70_21820).
(2) 2-(alpha-Hydroxyethyl)thiamine diphosphate + Enzyme N6-(lipoyl)lysine <=> [Dihydrolipoyllysine-residue acetyltransferase] S-acetyldihydrolipoyllysine + Thiamin diphosphate (R03270, EC 1.2.4.1). Catalysed by pyruvate dehydrogenase E1 component subunit alpha: pdhA; pyruvate dehydrogenase E1 component subunit beta: GQA70_08165; pyruvate dehydrogenase E1 component: aceE, mdeB.
(3) [Dihydrolipoyllysine-residue acetyltransferase] S-acetyldihydrolipoyllysine <=> Acetyl-CoA + Enzyme N6-(dihydrolipoyl)lysine. Acetyl-CoA + Enzyme N6-(dihydrolipoyl)lysine <=> CoA + [Dihydrolipoyllysine-residue acetyltransferase] S-acetyldihydrolipoyllysine (R02569, EC 2.3.1.12). Catalysed by pyruvate dehydrogenase E2 component (dihydrolipoyllysine-residue acetyltransferase): aceF (GQA70_01325), GQA70_21815, GQA70_08150.
* Alternative to steps 1-3: Pyruvate => Acetyl-CoA. Pyruvate + CoA + NAD+ <=> Acetyl-CoA + CO2 + NADH + H+ (R00209, EC 1.2.1.104). Catalysed by pyruvate dehydrogenase E1 component subunit alpha: pdhA; pyruvate dehydrogenase E1 component subunit beta: GQA70_08165; pyruvate dehydrogenase E1 component: aceE, mdeB; dihydrolipoyl dehydrogenase: lpdA (GQA70_01330), lpdA (GQA70_21810), lpdA (GQA70_12335), lpdA (GQA70_15740); pyruvate dehydrogenase E2 component (dihydrolipoyllysine-residue acetyltransferase): aceF, GQA70_21815, GQA70_08150.
(4) Enzyme N6-(dihydrolipoyl)lysine <=> Enzyme N6-(lipoyl)lysine. Enzyme N6-(dihydrolipoyl)lysine + NAD+ <=> Enzyme N6-(lipoyl)lysine + NADH + H+ (R07618, EC 1.8.1.4). Catalysed by dihydrolipoyl dehydrogenase: lpdA.

Further reactions
* alpha-D-Glucose <=> beta-D-Glucose (R01602, EC 5.1.3.3). Catalysed by aldose 1-epimerase: GQA70_00240.
* beta-D-Glucose => beta-D-Glucose 6-phosphate. ATP + beta-D-Glucose <=> ADP + beta-D-Glucose 6-phosphate (R01600, EC 2.7.1.2). Catalysed by glucokinase: GQA70_10405.
* alpha-D-Glucose 6-phosphate <=> beta-D-Glucose 6-phosphate (R02739, EC 5.3.1.9). Catalysed by glucose-6-phosphate isomerase: GQA70_08335.
* alpha-D-Glucose 6-phosphate <=> beta-D-Fructose 6-phosphate (R02740, EC 5.3.1.9). Catalysed by glucose-6-phosphate isomerase: GQA70_08335.
* Pyruvate <=> Phosphoenolpyruvate. ATP + Pyruvate + Orthophosphate <=> AMP + Phosphoenolpyruvate + Diphosphate (R00206, EC 2.7.9.1). Catalysed by pyruvate, orthophosphate dikinase: GQA70_11340.
* Acetate => Acetyl-CoA. ATP + Acetate + CoA <=> AMP + Diphosphate + Acetyl-CoA (R00235, EC 6.2.1.1). Catalysed by acetyl-CoA synthetase: GQA70_21350, acs (GQA70_07115), GQA70_11135, acs (GQA70_13855).
* Acetaldehyde <=> Acetate. Acetaldehyde + NAD+ + H2O <=> Acetate + NADH + H+ (R00710, EC 1.2.1.3). Catalysed by aldehyde dehydrogenase (NAD+): GQA70_03285, GQA70_23510.
* Ethanol <=> Acetaldehyde. Ethanol + NAD+ <=> Acetaldehyde + NADH + H+ (R00754, EC 1.1.1.1). Catalysed by alcohol dehydrogenase: GQA70_14635; S-(hydroxymethyl)glutathione dehydrogenase / alcohol dehydrogenase: GQA70_00430.
* D-Glucose 1-phosphate <=> alpha-D-Glucose 6-phosphate (R00959, EC 5.4.2.2). Catalysed by phosphoglucomutase: GQA70_00865.
* Ethanol <=> Acetaldehyde. Ethanol + 2 Ferricytochrome c <=> 2 Ferrocytochrome c + Acetaldehyde + 2 H+ (R05198, EC 1.1.2.8). Catalysed by alcohol dehydrogenase (cytochrome c): GQA70_23015.

Compounds on the reference map, across all species
Pyruvate; Acetyl-CoA; D-Glucose; Acetate; Oxaloacetate; Thiamin diphosphate; Phosphoenolpyruvate; Acetaldehyde; D-Fructose 6-phosphate; D-Glucose 1-phosphate; Glycerone phosphate; D-Glyceraldehyde 3-phosphate; (S)-Lactate; 3-Phospho-D-glycerate; beta-D-Glucose; 3-Phospho-D-glyceroyl phosphate; alpha-D-Glucose; D-Fructose 1,6-bisphosphate; Ethanol; 2-Phospho-D-glycerate; alpha-D-Glucose 6-phosphate; 2,3-Bisphospho-D-glycerate; beta-D-Glucose 6-phosphate; Salicin; 2-(alpha-Hydroxyethyl)thiamine diphosphate; Arbutin; Arbutin 6-phosphate; Salicin 6-phosphate; Enzyme N6-(lipoyl)lysine; Enzyme N6-(dihydrolipoyl)lysine; [Dihydrolipoyllysine-residue acetyltransferase] S-acetyldihydrolipoyllysine

Modules complete in this genome
* Glycolysis, core module involving three-carbon compounds (M00002)
* Gluconeogenesis, oxaloacetate => fructose-6P (M00003)
* Glycolysis (Embden-Meyerhof pathway), glucose => pyruvate (M00001)
* Pyruvate oxidation, pyruvate => acetyl-CoA (M00307)

Related pathways
* Citrate cycle (TCA cycle); Pentose phosphate pathway; Starch and sucrose metabolism; Pyruvate metabolism; Propanoate metabolism; Carbon fixation by Calvin cycle
